Organism: Desulfovibrio psychrotolerans. Proteins placed by automatic annotation (unreviewed entries).

Sub-pathway: D-glycero-alpha-D-manno-heptose 7-phosphate and D-glycero-beta-D-manno-heptose 7-phosphate from sedoheptulose 7-phosphate
Step 1 of 1: D-sedoheptulose-7-phosphate isomerase (EC 5.3.1.28). Genes: gmhA (DSM19430T_13810, A0A7J0BSL8)
  2 D-sedoheptulose 7-phosphate = D-glycero-alpha-D-manno-heptose 7-phosphate + D-glycero-beta-D-manno-heptose 7-phosphate [RHEA:27489]

Pathway: D-glycero-D-manno-heptose 7-phosphate biosynthesis (carbohydrate biosynthesis) in Desulfovibrio psychrotolerans.
